One subsystem of EMBL GEMs Marichromatium purpuratum 984, a genome-scale metabolic model of Marichromatium purpuratum 984: 15 reactions and 15 genes.
The model file names no subsystems; reactions are grouped by the subsystem or pathway that their identifiers have in BiGG, VMH, KEGG or MetaCyc, so a group may be only a fragment of its pathway.

reaction | equation | compartment | EC | gene rule | PMID
Acetolactate synthase | H+ + 2 Pyruvate => (S)-2-Acetolactate + CO2 | cytosol | 2.2.1.6 | (WP_005220234.1 and WP_051415128.1) or (WP_005221249.1 and WP_005224989.1) | -
Ketol-acid reductoisomerase (2,3-dihydroxy-3-methylbutanoate) | (R)-2,3-Dihydroxy-3-methylbutanoate + Nicotinamide adenine dinucleotide phosphate <=> (S)-2-Acetolactate + H+ + Nicotinamide adenine dinucleotide phosphate - reduced | cytosol | 1.1.1.86 | WP_005220235.1 | -
Dihydroxy-acid dehydratase (2,3-dihydroxy-3-methylbutanoate) | (R)-2,3-Dihydroxy-3-methylbutanoate => 3-Methyl-2-oxobutanoate + H2O | cytosol | 4.2.1.9 | WP_005222969.1 or WP_025275379.1 | -
2-isopropylmalate synthase | 3-Methyl-2-oxobutanoate + Acetyl-CoA + H2O => 3-Carboxy-3-hydroxy-4-methylpentanoate + Coenzyme A + H+ | cytosol | 2.3.3.13 | WP_005220465.1 or WP_005224066.1 or WP_005225089.1 | -
2-isopropylmalate hydratase | 2-Isopropylmaleate + H2O <=> 3-Carboxy-3-hydroxy-4-methylpentanoate | cytosol | 4.2.1.33 | WP_005224566.1 and WP_005224567.1 | -
Valine transaminase | 2-Oxoglutarate + L-Valine <=> 3-Methyl-2-oxobutanoate + L-Glutamate | cytosol | 2.6.1.6 | WP_005221792.1 | -
Isoleucine transaminase | 2-Oxoglutarate + L-Isoleucine <=> (S)-3-Methyl-2-oxopentanoate + L-Glutamate | cytosol | 2.6.1.42 | WP_005221792.1 | -
Leucine transaminase (irreversible) | 4-Methyl-2-oxopentanoate + L-Glutamate => 2-Oxoglutarate + L-Leucine | cytosol | 2.6.1.67 | WP_005221792.1 | -
3-isopropylmalate dehydrogenase | 3-Carboxy-2-hydroxy-4-methylpentanoate + Nicotinamide adenine dinucleotide => 3-Carboxy-4-methyl-2-oxopentanoate + H+ + Nicotinamide adenine dinucleotide - reduced | cytosol | 1.1.1.85 | WP_005224568.1 | -
2-Oxo-4-methyl-3-carboxypentanoate decarboxylation | 3-Carboxy-4-methyl-2-oxopentanoate + H+ => 4-Methyl-2-oxopentanoate + CO2 | cytosol | 1.1.1.85 | none (spontaneous) | -
3-isopropylmalate dehydratase | 3-Carboxy-2-hydroxy-4-methylpentanoate <=> 2-Isopropylmaleate + H2O | cytosol | 4.2.1.33 | WP_005224566.1 and WP_005224567.1 | -
L-threonine deaminase | L-Threonine => 2-Oxobutanoate + Ammonium | cytosol | 4.3.1.19 | WP_005222314.1 | -
2-aceto-2-hydroxybutanoate synthase | 2-Oxobutanoate + H+ + Pyruvate => (S)-2-Aceto-2-hydroxybutanoate + CO2 | cytosol | 2.2.1.6 | (WP_005220234.1 and WP_051415128.1) or (WP_005221249.1 and WP_005224989.1) | -
Ketol-acid reductoisomerase (2-Acetolactate) | (S)-2-Aceto-2-hydroxybutanoate + H+ + Nicotinamide adenine dinucleotide phosphate - reduced <=> (R)-2,3-Dihydroxy-3-methylpentanoate + Nicotinamide adenine dinucleotide phosphate | cytosol | 1.1.1.86 | WP_005220235.1 | -
Dihydroxy-acid dehydratase (2,3-dihydroxy-3-methylpentanoate) | (R)-2,3-Dihydroxy-3-methylpentanoate => (S)-3-Methyl-2-oxopentanoate + H2O | cytosol | 4.2.1.9 | WP_005222969.1 or WP_025275379.1 | -

Genes: WP_005220234.1, WP_051415128.1, WP_005221249.1, WP_005224989.1, WP_005222969.1, WP_025275379.1, WP_005221792.1, WP_005224568.1, WP_005224566.1, WP_005224567.1, WP_005220465.1, WP_005224066.1, WP_005225089.1, WP_005220235.1, WP_005222314.1

Subsystem: Valine, leucine, and isoleucine metabolism